Cytoskeleton organisation > microtubular network > microtubule dynamics > microtubule-stabilizing factor (WDL)
Durio zibethinus, MapMan bin assignment (PLAZA 5.0)

Identifier: 20.1.5.2
Parent bin: Cytoskeleton organisation > microtubular network > microtubule dynamics

Genes assigned to this bin (15):
Duzib093G1343, Duzib106G0680, Duzib106G2033, Duzib128G1416, Duzib128G1870, Duzib150G1013, Duzib151G0074, Duzib168G0519, Duzib177G0114, Duzib212G0041, Duzib248G0884, Duzib251G0932, Duzib264G1066, Duzib268G0306, Duzib268G1671
